Molybdopterin biosynthesis in Crassaminicella thermophila

Class: Cofactor biosynthesis. Proteins placed by automatic annotation (unreviewed entries).

Member: molybdopterin molybdotransferase (EC 2.10.1.1). Genes: FQB35_03875 (A0A5C0SE22), FQB35_03880 (A0A5C0SF30), FQB35_12445 (A0A5C0SGH3)
  adenylyl-molybdopterin + molybdate = Mo-molybdopterin + AMP + H(+) [RHEA:35047]
Member: GTP 3',8-cyclase (EC 4.1.99.22). Genes: moaA (FQB35_03885, A0A5C0SBT7)
  GTP + AH2 + S-adenosyl-L-methionine = (8S)-3',8-cyclo-7,8-dihydroguanosine 5'-triphosphate + 5'-deoxyadenosine + L-methionine + A + H(+) [RHEA:49576]
Member: cyclic pyranopterin monophosphate synthase (EC 4.6.1.17). Genes: moaC (FQB35_03890, A0A5C0SBN0)
  (8S)-3',8-cyclo-7,8-dihydroguanosine 5'-triphosphate = cyclic pyranopterin phosphate + diphosphate [RHEA:49580]
